Trehalose biosynthesis in Frigidibacter mobilis

Class: Glycan biosynthesis. Proteins placed by automatic annotation (unreviewed entries).

Member: trehalose-phosphatase (EC 3.1.3.12). Genes: AKL17_4573 (A0A159Z8D3)
  alpha,alpha-trehalose 6-phosphate + H2O = alpha,alpha-trehalose + phosphate [RHEA:23420]
Other members. Genes: AKL17_1308 (A0A159Z339)
